# Phenylalanine, tyrosine and tryptophan biosynthesis - Azoarcus sp. DD4
KEGG pathway azr00400
Organism: Azoarcus sp. DD4 (Prokaryotes > Bacteria > Betaproteobacteria > Azoarcus)
Projected from a reference pathway through KEGG orthologs, so not all of it need apply to this organism.
Class: Metabolism > Amino acid metabolism

## Shikimate pathway, phosphoenolpyruvate + erythrose-4P => chorismate (module M00022, complete in this genome)
Step 1: Phosphoenolpyruvate + D-Erythrose 4-phosphate => 2-Dehydro-3-deoxy-D-arabino-heptonate 7-phosphate. Phosphoenolpyruvate + D-Erythrose 4-phosphate + H2O <=> 2-Dehydro-3-deoxy-D-arabino-heptonate 7-phosphate + Orthophosphate (R01826, EC 2.5.1.54). Catalysed by 3-deoxy-7-phosphoheptulonate synthase: CJ010_11710, CJ010_17530.
Step 2: 2-Dehydro-3-deoxy-D-arabino-heptonate 7-phosphate => 3-Dehydroquinate. 2-Dehydro-3-deoxy-D-arabino-heptonate 7-phosphate <=> 3-Dehydroquinate + Orthophosphate (R03083, EC 4.2.3.4). Catalysed by 3-dehydroquinate synthase: CJ010_22315.
Step 3: 3-Dehydroquinate <=> 3-Dehydroshikimate. 3-Dehydroquinate <=> 3-Dehydroshikimate + H2O (R03084, EC 4.2.1.10). Catalysed by 3-dehydroquinate dehydratase II: aroQ (CJ010_05235).
Step 4: 3-Dehydroshikimate <=> Shikimate. Shikimate + NADP+ <=> 3-Dehydroshikimate + NADPH + H+ (R02413, EC 1.1.1.25). Catalysed by shikimate dehydrogenase: CJ010_04420.
Step 5: Shikimate => Shikimate 3-phosphate. ATP + Shikimate <=> ADP + Shikimate 3-phosphate (R02412, EC 2.7.1.71). Catalysed by shikimate kinase: CJ010_22320.
Step 6: Shikimate 3-phosphate <=> 5-O-(1-Carboxyvinyl)-3-phosphoshikimate. Phosphoenolpyruvate + Shikimate 3-phosphate <=> Orthophosphate + 5-O-(1-Carboxyvinyl)-3-phosphoshikimate (R03460, EC 2.5.1.19). Catalysed by 3-phosphoshikimate 1-carboxyvinyltransferase: CJ010_06455.
Step 7: 5-O-(1-Carboxyvinyl)-3-phosphoshikimate => Chorismate. 5-O-(1-Carboxyvinyl)-3-phosphoshikimate <=> Chorismate + Orthophosphate (R01714, EC 4.2.3.5). Catalysed by chorismate synthase: CJ010_06280.

## Tryptophan biosynthesis, chorismate => tryptophan (module M00023, complete in this genome)
Step 1: Chorismate => Anthranilate. Chorismate + Ammonia <=> Anthranilate + Pyruvate + H2O (R00985, EC 4.1.3.27). Catalysed by anthranilate synthase component I: CJ010_20335; anthranilate synthase component II: CJ010_20330. Alternatively: Chorismate + L-Glutamine <=> Anthranilate + Pyruvate + L-Glutamate (R00986, EC 4.1.3.27). Catalysed by anthranilate synthase component I: CJ010_20335; anthranilate synthase component II: CJ010_20330.
Step 2: Anthranilate <=> N-(5-Phospho-D-ribosyl)anthranilate. N-(5-Phospho-D-ribosyl)anthranilate + Diphosphate <=> Anthranilate + 5-Phospho-alpha-D-ribose 1-diphosphate (R01073, EC 2.4.2.18). Catalysed by anthranilate phosphoribosyltransferase: trpD (CJ010_20325).
Step 3: N-(5-Phospho-D-ribosyl)anthranilate <=> 1-(2-Carboxyphenylamino)-1-deoxy-D-ribulose 5-phosphate (R03509, EC 5.3.1.24). Catalysed by phosphoribosylanthranilate isomerase: CJ010_06330.
Step 4: 1-(2-Carboxyphenylamino)-1-deoxy-D-ribulose 5-phosphate <=> Indoleglycerol phosphate. 1-(2-Carboxyphenylamino)-1-deoxy-D-ribulose 5-phosphate <=> Indoleglycerol phosphate + CO2 + H2O (R03508, EC 4.1.1.48). Catalysed by indole-3-glycerol phosphate synthase: CJ010_20320.
Step 5: Indoleglycerol phosphate <=> L-Tryptophan. L-Serine + Indoleglycerol phosphate <=> L-Tryptophan + D-Glyceraldehyde 3-phosphate + H2O (R02722, EC 4.2.1.20). Catalysed by tryptophan synthase alpha chain: CJ010_06340; tryptophan synthase beta chain: trpB (CJ010_06335).

## Phenylalanine biosynthesis, chorismate => phenylpyruvate => phenylalanine (module M00024, complete in this genome)
Step 1: Chorismate <=> Prephenate (R01715, EC 5.4.99.5). Catalysed by chorismate mutase / prephenate dehydratase: pheA (CJ010_06440).
Step 2: Prephenate => Phenylpyruvate. Prephenate <=> Phenylpyruvate + H2O + CO2 (R01373, EC 4.2.1.51). Catalysed by chorismate mutase / prephenate dehydratase: pheA.
Step 3: Phenylpyruvate <=> L-Phenylalanine. L-Phenylalanine + 2-Oxoglutarate <=> Phenylpyruvate + L-Glutamate (R00694, EC 2.6.1.57, 2.6.1.9). Catalysed by histidinol-phosphate aminotransferase: CJ010_06445, CJ010_20450; aromatic-amino-acid transaminase: CJ010_09915.

## Tyrosine biosynthesis, chorismate => HPP => tyrosine (module M00025, complete in this genome)
Step 1: Chorismate <=> Prephenate. Reaction R01715 (pheA), as in step 1 of module M00024.
Step 2: Prephenate <=> 3-(4-Hydroxyphenyl)pyruvate. Prephenate + NAD+ <=> 3-(4-Hydroxyphenyl)pyruvate + CO2 + NADH + H+ (R01728, EC 1.3.1.12). Catalysed by prephenate dehydrogenase: CJ010_06450.
Step 3: 3-(4-Hydroxyphenyl)pyruvate <=> L-Tyrosine. L-Tyrosine + 2-Oxoglutarate <=> 3-(4-Hydroxyphenyl)pyruvate + L-Glutamate (R00734, EC 2.6.1.57, 2.6.1.9). Catalysed by histidinol-phosphate aminotransferase: CJ010_06445, CJ010_20450; aromatic-amino-acid transaminase: CJ010_09915.

## Further reactions
  Prephenate => L-Arogenate. Oxaloacetate + L-Arogenate <=> L-Aspartate + Prephenate (R01731, EC 2.6.1.57). Catalysed by aromatic-amino-acid transaminase: CJ010_09915.
  L-Arogenate => L-Phenylalanine. L-Arogenate <=> L-Phenylalanine + H2O + CO2 (R00691, EC 4.2.1.51). Catalysed by chorismate mutase / prephenate dehydratase: pheA.
  Chorismate => 3-Hydroxybenzoate. Chorismate <=> 3-Hydroxybenzoate + Pyruvate (R10597, EC 4.1.3.45). Catalysed by chorismate lyase / 3-hydroxybenzoate synthase: CJ010_24600.
  Indoleglycerol phosphate <=> Indole. Indoleglycerol phosphate <=> Indole + D-Glyceraldehyde 3-phosphate (R02340, EC 4.2.1.20). Catalysed by tryptophan synthase alpha chain: CJ010_06340; tryptophan synthase beta chain: trpB.
  Indole => L-Tryptophan. L-Serine + Indole <=> L-Tryptophan + H2O (R00674, EC 4.2.1.20). Catalysed by tryptophan synthase alpha chain: CJ010_06340; tryptophan synthase beta chain: trpB.

## Compounds on the reference map, across all species
Phosphoenolpyruvate; L-Tryptophan; L-Phenylalanine; L-Tyrosine; Anthranilate; 5-Phospho-alpha-D-ribose 1-diphosphate; Phenylpyruvate; 3,4-Dihydroxybenzoate; Chorismate; Prephenate; D-Erythrose 4-phosphate; Quinate; D-Fructose 1,6-bisphosphate; L-Aspartate 4-semialdehyde; Indole; Shikimate; 3-Hydroxybenzoate; L-Arogenate; 3-Dehydroquinate; D-Fructose 1-phosphate; 3-(4-Hydroxyphenyl)pyruvate; 5-O-(1-Carboxyvinyl)-3-phosphoshikimate; 1-(2-Carboxyphenylamino)-1-deoxy-D-ribulose 5-phosphate; 3-Dehydroshikimate; Shikimate 3-phosphate; Indoleglycerol phosphate; N-(5-Phospho-D-ribosyl)anthranilate; 2-Dehydro-3-deoxy-D-arabino-heptonate 7-phosphate; 6-Deoxy-5-ketofructose 1-phosphate; 2-Amino-3,7-dideoxy-D-threo-hept-6-ulosonic acid; L-Homophenylalanine; 2-Oxo-4-phenylbutyric acid; 2-Benzylmalic acid; 3-Benzylmalic acid; (4R,5R)-4,5-Dihydroxycyclohexa-1(6),2-diene-1-carboxylate

## Modules complete in this genome
  Shikimate pathway, phosphoenolpyruvate + erythrose-4P => chorismate (M00022)
  Tryptophan biosynthesis, chorismate => tryptophan (M00023)
  Phenylalanine biosynthesis, chorismate => phenylpyruvate => phenylalanine (M00024)
  Tyrosine biosynthesis, chorismate => HPP => tyrosine (M00025)

## Related pathways
  Glycolysis / Gluconeogenesis; Pentose phosphate pathway; Ubiquinone and other terpenoid-quinone biosynthesis; Tyrosine metabolism; Phenylalanine metabolism; Benzoate degradation; Tryptophan metabolism; Carbon fixation by Calvin cycle; Folate biosynthesis; Biosynthesis of siderophore group nonribosomal peptides
